Organism: Odobenus rosmarus divergens. Proteins placed by automatic annotation (unreviewed entries).

Sub-pathway: isocitrate from oxaloacetate
Step 1 of 2: citrate synthase (unknown stereospecificity) (EC 2.3.3.16); citrate (Si)-synthase (EC 2.3.3.1). Genes: CS (A0A2U3W169)
  oxaloacetate + acetyl-CoA + H2O = citrate + CoA + H(+) [RHEA:16845]
Step 2 of 2: aconitate hydratase (EC 4.2.1.3). Genes: ACO2 (A0A2U3VQK5)
  citrate = D-threo-isocitrate [RHEA:10336]

Sub-pathway: succinyl-CoA from 2-oxoglutarate (dehydrogenase route)
Step 1 of 1: dihydrolipoyllysine-residue succinyltransferase (EC 2.3.1.61). Genes: DLST (A0A2U3VVR1)
  N(6)-[(R)-dihydrolipoyl]-L-lysyl-[protein] + succinyl-CoA = N(6)-[(R)-S(8)-succinyldihydrolipoyl]-L-lysyl-[protein] + CoA [RHEA:15213]

Sub-pathway: succinate from succinyl-CoA (ligase route)
Step 1 of 1: succinate--CoA ligase (ADP-forming) (EC 6.2.1.5). Genes: SUCLA2 (A0A2U3VVS0)
  succinate + ATP + CoA = succinyl-CoA + ADP + phosphate [RHEA:17661]
Step 1 of 1: succinate--CoA ligase (ADP-forming) (EC 6.2.1.5); succinate--CoA ligase (GDP-forming) (EC 6.2.1.4). Genes: SUCLG1 (A0A2U3X0S7)
  succinate + ATP + CoA = succinyl-CoA + ADP + phosphate [RHEA:17661]
  GTP + succinate + CoA = succinyl-CoA + GDP + phosphate [RHEA:22120]
Step 1 of 1: succinate--CoA ligase (GDP-forming) (EC 6.2.1.4). Genes: SUCLG2 (A0A2U3WVB6)
  GTP + succinate + CoA = succinyl-CoA + GDP + phosphate [RHEA:22120]

Sub-pathway: fumarate from succinate (eukaryal route)
Step 1 of 1: succinate dehydrogenase (EC 1.3.5.1). Genes: SDHB (A0A2U3VQ02)
  a quinone + succinate = fumarate + a quinol [RHEA:40523]
  (S)-malate + a quinone = enol-oxaloacetate + a quinol [RHEA:79831]
  (R)-malate + a quinone = enol-oxaloacetate + a quinol [RHEA:79827]
Step 1 of 1: succinate dehydrogenase (EC 1.3.5.1). Genes: SDHA (A0A2U3WR09)
  a quinone + succinate = fumarate + a quinol [RHEA:40523]
  (S)-malate + a quinone = enol-oxaloacetate + a quinol [RHEA:79831]
  (R)-malate + a quinone = enol-oxaloacetate + a quinol [RHEA:79827]
  a ubiquinone + succinate = a ubiquinol + fumarate [RHEA:13713]

Sub-pathway: (S)-malate from fumarate
Step 1 of 1: fumarate hydratase (EC 4.2.1.2). Genes: FH (A0A2U3WXM3)
  (S)-malate = fumarate + H2O [RHEA:12460]

Pathway: tricarboxylic acid cycle (carbohydrate metabolism) in Odobenus rosmarus divergens.
